Pathway: Methane metabolism - Nitrosomonas ureae
KEGG pathway nur00680
Organism: Nitrosomonas ureae (Prokaryotes > Bacteria > Betaproteobacteria > Nitrosomonas)
The steps and any description are KEGG's general ones. This genome's genes are matched to them by orthology.
Class: Metabolism > Energy metabolism

Methane is metabolized principally by methanotrophs and methanogens in the global carbon cycle. Methanotrophs consume methane as the only source of carbon, while methanogens produce methane as a metabolic byproduct. Methylotrophs, which are microorganisms that can obtain energy for growth by oxidizing one-carbon compounds, such as methanol and methane, are situated between methanotrophs and methanogens. Methanogens can obtain energy for growth by converting a limited number of substrates to methane under anaerobic conditions. Three types of methanogenic pathways are known: CO2 to methane, methanol to methane, and acetate to methane. Methanogens use 2-mercaptoethanesulfonate (CoM; coenzyme M) as the terminal methyl carrier in methanogenesis and have four enzymes for CoM biosynthesis. Coenzyme B-Coenzyme M heterodisulfide reductase (Hdr), requiring for the final reaction steps of methanogenic pathway, is divided into two types: cytoplasmic HdrABC in most methanogens and membrane-bound HdrED in Methanosarcina species. In methanotrophs and methyltrophs methane is oxidized to form formaldehyde, which is at the diverging point for further oxidation to CO2 for energy source and assimilation for biosynthesis. There are three pathways that convert formaldehyde to C2 or C3 compounds: serine pathway, ribulose monophosphate pathway, and xylulose monophosphate pathway. The first two pathways are found in prokaryotes and the third is found in yeast. As a special case of methylotrophs, various amines can be used as carbon sources in trimethylamine metabolism.

Formaldehyde assimilation, serine pathway (module M00346, complete in this genome):
(1) Glycine => L-Serine. 5,10-Methylenetetrahydrofolate + Glycine + H2O <=> Tetrahydrofolate + L-Serine (R00945, EC 2.1.2.1). Catalysed by glycine hydroxymethyltransferase: glyA (ATY38_05925).
(2) L-Serine => Hydroxypyruvate. L-Serine + Glyoxylate <=> Hydroxypyruvate + Glycine (R00588, EC 2.6.1.45). Catalysed by alanine-glyoxylate transaminase / serine-glyoxylate transaminase / serine-pyruvate transaminase: ATY38_04195.
(3) Hydroxypyruvate => D-Glycerate. D-Glycerate + NAD+ <=> Hydroxypyruvate + NADH + H+ (R01388, EC 1.1.1.29). Catalysed by glycerate dehydrogenase: ATY38_02960.
(4) D-Glycerate => 2-Phospho-D-glycerate. D-Glycerate + ATP <=> 2-Phospho-D-glycerate + ADP (R08572, EC 2.7.1.165). Catalysed by glycerate 2-kinase: ATY38_02450.
(5) 2-Phospho-D-glycerate <=> Phosphoenolpyruvate. 2-Phospho-D-glycerate <=> Phosphoenolpyruvate + H2O (R00658, EC 4.2.1.11). Catalysed by enolase 1/2/3: eno (ATY38_14520).
(6) Phosphoenolpyruvate => Oxaloacetate. Orthophosphate + Oxaloacetate <=> H2O + Phosphoenolpyruvate + CO2 (R00345, EC 4.1.1.31). Catalysed by phosphoenolpyruvate carboxylase: ATY38_03580.
(7) Oxaloacetate => (S)-Malate. (S)-Malate + NAD+ <=> Oxaloacetate + NADH + H+ (R00342, EC 1.1.1.37). Catalysed by malate dehydrogenase: ATY38_06300.
(8) (S)-Malate => L-Malyl-CoA. ATP + (S)-Malate + CoA <=> ADP + Orthophosphate + L-Malyl-CoA (R01256, EC 6.2.1.9). Catalysed by malate-CoA ligase subunit alpha: ATY38_03745; malate-CoA ligase subunit beta: sucC (ATY38_03750).
(9) L-Malyl-CoA => Glyoxylate. L-Malyl-CoA <=> Acetyl-CoA + Glyoxylate (R00473, EC 4.1.3.24). Catalysed by malyl-CoA/(S)-citramalyl-CoA lyase: ATY38_03755.
(10) Glyoxylate => Glycine. Reaction R00588 (ATY38_04195), as in step 2 of module M00346.

Serine biosynthesis, glycerate-3P => serine (module M00020, complete in this genome):
(1) 3-Phospho-D-glycerate => 3-Phosphonooxypyruvate. 3-Phospho-D-glycerate + NAD+ <=> 3-Phosphonooxypyruvate + NADH + H+ (R01513, EC 1.1.1.95). Catalysed by D-3-phosphoglycerate dehydrogenase / 2-oxoglutarate reductase: ATY38_02240, ATY38_08480.
(2) 3-Phosphonooxypyruvate => O-Phospho-L-serine. O-Phospho-L-serine + 2-Oxoglutarate <=> 3-Phosphonooxypyruvate + L-Glutamate (R04173, EC 2.6.1.52). Catalysed by phosphoserine aminotransferase: ATY38_08485.
(3) O-Phospho-L-serine => L-Serine. O-Phospho-L-serine + H2O <=> L-Serine + Orthophosphate (R00582, EC 3.1.3.3). Catalysed by phosphoserine phosphatase: ATY38_09600.

Formaldehyde assimilation, ribulose monophosphate pathway (module M00345, partly present):
(1) D-Ribulose 5-phosphate + Formaldehyde => D-arabino-Hex-3-ulose 6-phosphate. Reaction R05338. No gene is listed for this step.
(2) D-arabino-Hex-3-ulose 6-phosphate => D-Fructose 6-phosphate. Reaction R05339. No gene is listed for this step.
(3) D-Fructose 6-phosphate => D-Fructose 1,6-bisphosphate. ATP + D-Fructose 6-phosphate <=> ADP + D-Fructose 1,6-bisphosphate (R00756, EC 2.7.1.11). Catalysed by ATP-dependent phosphofructokinase / diphosphate-dependent phosphofructokinase: ATY38_05785.
(4) D-Fructose 1,6-bisphosphate <=> D-Glyceraldehyde 3-phosphate. D-Fructose 1,6-bisphosphate <=> Glycerone phosphate + D-Glyceraldehyde 3-phosphate (R01068, EC 4.1.2.13). Catalysed by fructose-bisphosphate aldolase, class II: ATY38_05145, ATY38_05740; fructose-bisphosphate aldolase, class I: ATY38_11460.

Further reactions:
Acetate <=> Acetyl-CoA. ATP + Acetate + CoA <=> AMP + Diphosphate + Acetyl-CoA (R00235, EC 6.2.1.1). Catalysed by acetyl-CoA synthetase: ATY38_00720.
(2R)-3-Sulfolactate => 3-Sulfopyruvate. (2R)-3-Sulfolactate + NAD+ <=> 3-Sulfopyruvate + NADH + H+ (R07136, EC 1.1.1.37). Catalysed by malate dehydrogenase: ATY38_06300.
Methane => Methanol. Methane + Hydroquinone + Oxygen <=> Methanol + Quinone + H2O (R09518, EC 1.14.18.3). Catalysed by methane monooxygenase subunit A: ATY38_07255, ATY38_13755, ATY38_01310; methane/ammonia monooxygenase subunit B: ATY38_07260, ATY38_13750, ATY38_01305; methane/ammonia monooxygenase subunit C: ATY38_06315, ATY38_07250, ATY38_13760, ATY38_09265, ATY38_01315.
L-Serine => 5,10-Methylenetetrahydromethanopterin. L-Serine + 5,6,7,8-Tetrahydromethanopterin <=> 5,10-Methylenetetrahydromethanopterin + Glycine + H2O (R09099, EC 2.1.2.1). Catalysed by glycine hydroxymethyltransferase: glyA.
2-Phospho-D-glycerate <=> 3-Phospho-D-glycerate (R01518, EC 5.4.2.11). Catalysed by 2,3-bisphosphoglycerate-dependent phosphoglycerate mutase: gpmA (ATY38_06035), gpmA (ATY38_06630).
Pyruvate => Phosphoenolpyruvate. ATP + Pyruvate + H2O <=> AMP + Phosphoenolpyruvate + Orthophosphate (R00199, EC 2.7.9.2). Catalysed by pyruvate, water dikinase: ATY38_05770.
S-(Hydroxymethyl)glutathione => S-Formylglutathione. S-(Hydroxymethyl)glutathione + NAD+ <=> S-Formylglutathione + NADH + H+ (R06983, EC 1.1.1.284). Catalysed by S-(hydroxymethyl)glutathione dehydrogenase / alcohol dehydrogenase: ATY38_03040.
S-Formylglutathione => Formate. S-Formylglutathione + H2O <=> Formate + Glutathione (R00527, EC 3.1.2.12). Catalysed by S-formylglutathione hydrolase: ATY38_03045.

Modules complete in this genome:
Serine biosynthesis, glycerate-3P => serine (M00020)
Formaldehyde assimilation, serine pathway (M00346)
